3,4-dihydroxybenzoate biosynthesis in Magnaporthiopsis poae ATCC 64411

Class: Aromatic compound metabolism. Proteins placed by automatic annotation (unreviewed entries).

Sub-pathway: 3,4-dihydroxybenzoate from 3-dehydroquinate
Step 1 of 2: 3-dehydroquinate dehydratase (EC 4.2.1.10). Genes: qutE (A0A0C4E4S8)
  3-dehydroquinate = 3-dehydroshikimate + H2O [RHEA:21096]
